XMP biosynthesis via de novo pathway in Acinetobacter bohemicus

Class: Purine metabolism. Proteins placed by automatic annotation (unreviewed entries).

Sub-pathway: XMP from IMP
Step 1 of 1: IMP dehydrogenase (EC 1.1.1.205). Genes: guaB (SAMN05444586_102136, A0A1I6V763)
  IMP + NAD(+) + H2O = XMP + NADH + H(+) [RHEA:11708]
